Pathway: Caprolactam degradation - Gymnodinialimonas ceratoperidinii
KEGG pathway gce00930
Organism: Gymnodinialimonas ceratoperidinii (Prokaryotes > Bacteria > Alphaproteobacteria > Gymnodinialimonas)
Genes are placed on KEGG's reference pathway by orthology. The organism may not use every step.
Class: Metabolism > Xenobiotics biodegradation and metabolism

[Reactions]
5-Carboxy-2-pentenoyl-CoA => (3S)-3-Hydroxyadipyl-CoA. 5-Carboxy-2-pentenoyl-CoA + H2O <=> (3S)-3-Hydroxyadipyl-CoA (R06942, EC 4.2.1.17). Catalysed by 3-hydroxyacyl-CoA dehydrogenase / enoyl-CoA hydratase / 3-hydroxybutyryl-CoA epimerase: KYE46_07520.
(3S)-3-Hydroxyadipyl-CoA => 3-Oxoadipyl-CoA. (3S)-3-Hydroxyadipyl-CoA + NAD+ <=> 3-Oxoadipyl-CoA + NADH + H+ (R06941, EC 1.1.1.35). Catalysed by 3-hydroxyacyl-CoA dehydrogenase / enoyl-CoA hydratase / 3-hydroxybutyryl-CoA epimerase: KYE46_07520.
Cyclohexane => Cyclohexanol. Cyclohexane + Oxygen + NADH + H+ <=> Cyclohexanol + NAD+ + H2O (R06945, EC 1.14.15.3). Catalysed by alkane 1-monooxygenase: KYE46_00795, KYE46_14655.
